# Arginine and proline metabolism - Xanthomonas indica
KEGG pathway xin00330
Organism: Xanthomonas indica (Prokaryotes > Bacteria > other Gammaproteobacteria > Xanthomonas)
Genes are placed on KEGG's reference pathway by orthology. The organism may not use every step.
Only part of this genome's gene assignments is listed here.
Class: Metabolism > Amino acid metabolism

Proline biosynthesis, glutamate => proline (module M00015, complete in this genome):
1. L-Glutamate => L-Glutamyl 5-phosphate. ATP + L-Glutamate <=> ADP + L-Glutamyl 5-phosphate (R00239, EC 2.7.2.11). Catalysed by glutamate 5-kinase: proB (Q7W82_11105).
2. L-Glutamyl 5-phosphate => L-Glutamate 5-semialdehyde. Reaction R03313.
3. L-Glutamate 5-semialdehyde <=> (S)-1-Pyrroline-5-carboxylate. L-Glutamate 5-semialdehyde <=> (S)-1-Pyrroline-5-carboxylate + H2O (R03314). Non-enzymatic.
4. (S)-1-Pyrroline-5-carboxylate <=> L-Proline. L-Proline + NADP+ <=> (S)-1-Pyrroline-5-carboxylate + NADPH + H+ (R01251, EC 1.5.1.2). Catalysed by pyrroline-5-carboxylate reductase: proC (Q7W82_16785).

Proline degradation, proline => glutamate (module M00970, complete in this genome):
1. L-Proline => (S)-1-Pyrroline-5-carboxylate. L-Proline + Quinone <=> (S)-1-Pyrroline-5-carboxylate + Hydroquinone (R01253, EC 1.5.5.2). Catalysed by RHH-type transcriptional regulator, proline utilization regulon repressor / proline dehydrogenase / delta 1-pyrroline-5-carboxylate dehydrogenase: putA (Q7W82_00735).
2. (S)-1-Pyrroline-5-carboxylate <=> L-Glutamate 5-semialdehyde. L-Glutamate 5-semialdehyde <=> (S)-1-Pyrroline-5-carboxylate + H2O (R03314). Non-enzymatic.
3. L-Glutamate 5-semialdehyde => L-Glutamate. L-Glutamate 5-semialdehyde + NADP+ + H2O <=> L-Glutamate + NADPH + H+ (R13148, EC 1.2.1.88). Catalysed by RHH-type transcriptional regulator, proline utilization regulon repressor / proline dehydrogenase / delta 1-pyrroline-5-carboxylate dehydrogenase: putA.

Polyamine biosynthesis, arginine => ornithine => putrescine (module M00134, partly present):
1. L-Arginine => L-Ornithine. L-Arginine + H2O <=> L-Ornithine + Urea (R00551, EC 3.5.3.1). Catalysed by arginase: rocF (Q7W82_04235). Alternatively: L-Arginine + 2 H2O <=> L-Ornithine + CO2 + 2 Ammonia (R13308, EC 3.5.3.27). Catalysed by arginine dihydrolase: Q7W82_14950.
2. L-Ornithine => Putrescine. Reaction R00670.

Polyamine biosynthesis, arginine => agmatine => putrescine => spermidine (module M00133, partly present):
1. L-Arginine => Agmatine. L-Arginine <=> Agmatine + CO2 (R00566, EC 4.1.1.19). Catalysed by arginine decarboxylase: speA (Q7W82_00925).
2. Agmatine => Putrescine. Reaction R01157.
3. New starting compound: S-Adenosyl-L-methionine => S-Adenosylmethioninamine. S-Adenosyl-L-methionine + H+ <=> S-Adenosylmethioninamine + CO2 (R00178, EC 4.1.1.50). Catalysed by S-adenosylmethionine decarboxylase: speD (Q7W82_04500).
4. S-Adenosylmethioninamine + Putrescine => Spermidine. Reaction R01920.

Further reactions:
  N-Acetylputrescine => N4-Acetylaminobutanal. N-Acetylputrescine + H2O + Oxygen <=> N4-Acetylaminobutanal + Ammonia + Hydrogen peroxide (R04025, EC 1.4.3.4). Catalysed by monoamine oxidase: Q7W82_18760.
  (S)-1-Pyrroline-5-carboxylate <=> L-Proline. L-Proline + NAD+ <=> (S)-1-Pyrroline-5-carboxylate + NADH + H+ (R01248, EC 1.5.1.2). Catalysed by pyrroline-5-carboxylate reductase: proC.
  N-Carbamoylputrescine => Putrescine. N-Carbamoylputrescine + H2O <=> Putrescine + CO2 + Ammonia (R01152, EC 3.5.1.53). Catalysed by N-carbamoylputrescine amidase: Q7W82_13900.
  L-Glutamate 5-semialdehyde => L-Glutamate. L-Glutamate 5-semialdehyde + NAD+ + H2O <=> L-Glutamate + NADH + H+ (R00245, EC 1.2.1.88). Catalysed by RHH-type transcriptional regulator, proline utilization regulon repressor / proline dehydrogenase / delta 1-pyrroline-5-carboxylate dehydrogenase: putA.
  (S)-1-Pyrroline-5-carboxylate => L-Glutamate. (S)-1-Pyrroline-5-carboxylate + NAD+ + 2 H2O <=> L-Glutamate + NADH + H+ (R00707, EC 1.2.1.88). Catalysed by RHH-type transcriptional regulator, proline utilization regulon repressor / proline dehydrogenase / delta 1-pyrroline-5-carboxylate dehydrogenase: putA.
  L-1-Pyrroline-3-hydroxy-5-carboxylate => Hydroxyproline. Hydroxyproline + NAD+ <=> L-1-Pyrroline-3-hydroxy-5-carboxylate + NADH + H+ (R03291, EC 1.5.1.2). Catalysed by pyrroline-5-carboxylate reductase: proC.
  L-1-Pyrroline-3-hydroxy-5-carboxylate => Hydroxyproline. Hydroxyproline + NADP+ <=> L-1-Pyrroline-3-hydroxy-5-carboxylate + NADPH + H+ (R03293, EC 1.5.1.2). Catalysed by pyrroline-5-carboxylate reductase: proC.
  L-4-Hydroxyglutamate semialdehyde => L-erythro-4-Hydroxyglutamate. L-erythro-4-Hydroxyglutamate + NADH + H+ <=> L-4-Hydroxyglutamate semialdehyde + NAD+ + H2O (R05051, EC 1.2.1.88). Catalysed by RHH-type transcriptional regulator, proline utilization regulon repressor / proline dehydrogenase / delta 1-pyrroline-5-carboxylate dehydrogenase: putA.
  L-1-Pyrroline-3-hydroxy-5-carboxylate => L-erythro-4-Hydroxyglutamate. L-1-Pyrroline-3-hydroxy-5-carboxylate + NAD+ + 2 H2O <=> L-erythro-4-Hydroxyglutamate + NADH + H+ (R04444, EC 1.2.1.88). Catalysed by RHH-type transcriptional regulator, proline utilization regulon repressor / proline dehydrogenase / delta 1-pyrroline-5-carboxylate dehydrogenase: putA.
  L-1-Pyrroline-3-hydroxy-5-carboxylate => L-erythro-4-Hydroxyglutamate. L-1-Pyrroline-3-hydroxy-5-carboxylate + NADP+ + 2 H2O <=> L-erythro-4-Hydroxyglutamate + NADPH + H+ (R04445, EC 1.2.1.88). Catalysed by RHH-type transcriptional regulator, proline utilization regulon repressor / proline dehydrogenase / delta 1-pyrroline-5-carboxylate dehydrogenase: putA.
  Peptide => L-Proline. Peptide + H2O <=> L-Proline + Peptide (R00135, EC 3.4.11.5). Catalysed by proline iminopeptidase: pip (Q7W82_07115).

Modules complete in this genome:
  Proline biosynthesis, glutamate => proline (M00015)
  Proline degradation, proline => glutamate (M00970)
